# Cytoskeleton organisation > nuclear dynamics

Organism: Manihot esculenta
Source: MapMan bin assignment (MapMan store resource 540)

Cytoskeleton organisation > nuclear dynamics > nuclear envelope to cytoskeleton bridging (2):
- LOC110620445 (protein SINE1)
- LOC110623026 (protein SINE1)

Cytoskeleton organisation > nuclear dynamics > nuclear movement (5):
- LOC110630789 (WPP domain-interacting tail-anchored protein 1)
- LOC110615786 (SUN domain-containing protein 1)
- LOC110615543 (WPP domain-interacting protein 1)
- LOC110609927 (WPP domain-interacting tail-anchored protein 1)
- LOC110617286 (WPP domain-interacting tail-anchored protein 2)

Cytoskeleton organisation > nuclear dynamics > nuclear shape determination (10):
LOC110620539 LOC110631020 LOC110612144 LOC110616769 LOC110605889 LOC110622661 LOC110609896 LOC110627485 manes.02g204500 LOC110629739

Identifier: 20.4
Parent bin: Cytoskeleton organisation
Child terms with annotated genes: Cytoskeleton organisation > nuclear dynamics > nuclear envelope to cytoskeleton bridging (2); Cytoskeleton organisation > nuclear dynamics > nuclear movement (5); Cytoskeleton organisation > nuclear dynamics > nuclear shape determination (10)
